Cell wall organisation > cellulose > cellulose synthase complex (CSC) > CSC components > class-A endo-1,4-beta-glucanase (KOR)
Coffea canephora, MapMan bin assignment (PLAZA 5.0)

Identifier: 21.1.1.1.2
Parent bin: Cell wall organisation > cellulose > cellulose synthase complex (CSC) > CSC components

Genes assigned to this bin (3):
- Cc08_g13800
- Cc00_g25070
- Cc02_g36780
